Pectin degradation in Penicillium antarcticum

Class: Glycan metabolism. Proteins placed by automatic annotation (unreviewed entries).

Sub-pathway: 2-dehydro-3-deoxy-D-gluconate from pectin
Step 1 of 5: pectinesterase (EC 3.1.1.11). Genes: PENANT_c008G03628 (A0A1V6QAG0)
  [(1->4)-alpha-D-galacturonosyl methyl ester](n) + n H2O = [(1->4)-alpha-D-galacturonosyl](n) + n methanol + n H(+) [RHEA:22380]

Not placed at a step:
Other members. Genes: PENANT_c018G06975 (A0A1V6Q1M6), PENANT_c017G01680 (A0A1V6Q2B0)
